Glycogen biosynthesis in [Clostridium] methylpentosum DSM 5476

Class: Glycan biosynthesis. Proteins placed by automatic annotation (unreviewed entries).

Member: glucose-1-phosphate adenylyltransferase (EC 2.7.7.27). Genes: glgC (CLOSTMETH_01209, C0EBJ1)
  alpha-D-glucose 1-phosphate + ATP + H(+) = ADP-alpha-D-glucose + diphosphate [RHEA:12120]
Member: starch synthase (EC 2.4.1.21). Genes: glgA (CLOSTMETH_01211, C0EBJ3)
  [(1->4)-alpha-D-glucosyl](n) + ADP-alpha-D-glucose = [(1->4)-alpha-D-glucosyl](n+1) + ADP + H(+) [RHEA:18189]
Other members. Genes: glgB (CLOSTMETH_01208, C0EBJ0)
